Pathway: Arginine and proline metabolism - Brucella suis 1330
KEGG pathway bsi00330
Organism: Brucella suis 1330 (Prokaryotes > Bacteria > Alphaproteobacteria > Brucella)
Derived from the reference map by orthology, which does not show that the pathway is active here.
Class: Metabolism > Amino acid metabolism

Proline biosynthesis, glutamate => proline (module M00015, complete in this genome):
1. L-Glutamate => L-Glutamyl 5-phosphate. ATP + L-Glutamate <=> ADP + L-Glutamyl 5-phosphate (R00239, EC 2.7.2.11). Catalysed by glutamate 5-kinase: proB (BS1330_I1838).
2. L-Glutamyl 5-phosphate => L-Glutamate 5-semialdehyde. L-Glutamate 5-semialdehyde + Orthophosphate + NADP+ <=> L-Glutamyl 5-phosphate + NADPH + H+ (R03313, EC 1.2.1.41). Catalysed by glutamate-5-semialdehyde dehydrogenase: proA (BS1330_I1837).
3. L-Glutamate 5-semialdehyde <=> (S)-1-Pyrroline-5-carboxylate. L-Glutamate 5-semialdehyde <=> (S)-1-Pyrroline-5-carboxylate + H2O (R03314). Non-enzymatic.
4. (S)-1-Pyrroline-5-carboxylate <=> L-Proline. L-Proline + NADP+ <=> (S)-1-Pyrroline-5-carboxylate + NADPH + H+ (R01251, EC 1.5.1.2). Catalysed by pyrroline-5-carboxylate reductase: proC (BS1330_II0775).

Polyamine biosynthesis, arginine => ornithine => putrescine (module M00134, complete in this genome):
1. L-Arginine => L-Ornithine. L-Arginine + H2O <=> L-Ornithine + Urea (R00551, EC 3.5.3.1). Catalysed by arginase: rocF (BS1330_II0892).
2. L-Ornithine => Putrescine. L-Ornithine <=> Putrescine + CO2 (R00670, EC 4.1.1.17). Catalysed by ornithine decarboxylase: BS1330_II0099.

Proline degradation, proline => glutamate (module M00970, complete in this genome):
1. L-Proline => (S)-1-Pyrroline-5-carboxylate. L-Proline + Quinone <=> (S)-1-Pyrroline-5-carboxylate + Hydroquinone (R01253, EC 1.5.5.2). Catalysed by RHH-type transcriptional regulator, proline utilization regulon repressor / proline dehydrogenase / delta 1-pyrroline-5-carboxylate dehydrogenase: putA (BS1330_II0715).
2. (S)-1-Pyrroline-5-carboxylate <=> L-Glutamate 5-semialdehyde. L-Glutamate 5-semialdehyde <=> (S)-1-Pyrroline-5-carboxylate + H2O (R03314). Non-enzymatic.
3. L-Glutamate 5-semialdehyde => L-Glutamate. L-Glutamate 5-semialdehyde + NADP+ + H2O <=> L-Glutamate + NADPH + H+ (R13148, EC 1.2.1.88). Catalysed by RHH-type transcriptional regulator, proline utilization regulon repressor / proline dehydrogenase / delta 1-pyrroline-5-carboxylate dehydrogenase: putA.

GABA biosynthesis, prokaryotes, putrescine => GABA (module M00136, partly present):
1. Putrescine => gamma-L-Glutamylputrescine. Reaction R07414. No gene is listed for this step.
2. gamma-L-Glutamylputrescine => gamma-Glutamyl-gamma-aminobutyraldehyde. gamma-L-Glutamylputrescine + H2O + Oxygen <=> gamma-Glutamyl-gamma-aminobutyraldehyde + Ammonia + Hydrogen peroxide (R07415, EC 1.4.3.-). Catalysed by gamma-glutamylputrescine oxidase: BS1330_II0763.
3. gamma-Glutamyl-gamma-aminobutyraldehyde => 4-(L-gamma-Glutamylamino)butanoate. gamma-Glutamyl-gamma-aminobutyraldehyde + NAD+ + H2O <=> 4-(L-gamma-Glutamylamino)butanoate + NADH + H+ (R07417, EC 1.2.1.99). Catalysed by 4-(gamma-glutamylamino)butanal dehydrogenase: BS1330_II1162. Alternatively: gamma-Glutamyl-gamma-aminobutyraldehyde + NADP+ + H2O <=> 4-(L-gamma-Glutamylamino)butanoate + NADPH + H+ (R07418, EC 1.2.1.99). Catalysed by 4-(gamma-glutamylamino)butanal dehydrogenase: BS1330_II1162.
4. 4-(L-gamma-Glutamylamino)butanoate => 4-Aminobutanoate. Reaction R07419. No gene is listed for this step.

Further reactions:
- Agmatine => Putrescine. Agmatine + H2O <=> Putrescine + Urea (R01157, EC 3.5.3.11). Catalysed by agmatinase: BS1330_I0785, BS1330_I1951.
- N4-Acetylaminobutanal => 4-Acetamidobutanoate. N4-Acetylaminobutanal + NAD+ + H2O <=> 4-Acetamidobutanoate + NADH + H+ (R05050, EC 1.2.1.3). Catalysed by aldehyde dehydrogenase (NAD+): BS1330_II0666, BS1330_II1006.
- (S)-1-Pyrroline-5-carboxylate <=> L-Proline. L-Proline + NAD+ <=> (S)-1-Pyrroline-5-carboxylate + NADH + H+ (R01248, EC 1.5.1.2). Catalysed by pyrroline-5-carboxylate reductase: proC.
- 4-Guanidinobutanamide => 4-Guanidinobutanoate. 4-Guanidinobutanamide + H2O <=> 4-Guanidinobutanoate + Ammonia (R03180, EC 3.5.1.4). Catalysed by amidase: BS1330_II0098, BS1330_II1095.
- 4-Aminobutyraldehyde => 4-Aminobutanoate. 4-Aminobutyraldehyde + NADP+ + H2O <=> 4-Aminobutanoate + NADPH + H+ (R01986, EC 1.2.1.3). Catalysed by aldehyde dehydrogenase (NAD+): BS1330_II0666, BS1330_II1006.
- 4-Aminobutyraldehyde => 4-Aminobutanoate. 4-Aminobutyraldehyde + NAD+ + H2O <=> 4-Aminobutanoate + NADH + H+ (R02549, EC 1.2.1.3). Catalysed by aldehyde dehydrogenase (NAD+): BS1330_II0666, BS1330_II1006.
- Carboxyspermidine => Spermidine. Carboxyspermidine <=> Spermidine + CO2 (R09081, EC 4.1.1.96). Catalysed by carboxynorspermidine decarboxylase: nspC (BS1330_I0335).
- Creatinine <=> Creatine. Creatinine + H2O <=> Creatine (R01884, EC 3.5.2.10). Catalysed by creatinine amidohydrolase: BS1330_II0978.
- L-Glutamate 5-semialdehyde => L-Glutamate. L-Glutamate 5-semialdehyde + NAD+ + H2O <=> L-Glutamate + NADH + H+ (R00245, EC 1.2.1.88). Catalysed by RHH-type transcriptional regulator, proline utilization regulon repressor / proline dehydrogenase / delta 1-pyrroline-5-carboxylate dehydrogenase: putA.
- (S)-1-Pyrroline-5-carboxylate => L-Glutamate. (S)-1-Pyrroline-5-carboxylate + NAD+ + 2 H2O <=> L-Glutamate + NADH + H+ (R00707, EC 1.2.1.88). Catalysed by RHH-type transcriptional regulator, proline utilization regulon repressor / proline dehydrogenase / delta 1-pyrroline-5-carboxylate dehydrogenase: putA.
- L-1-Pyrroline-3-hydroxy-5-carboxylate => Hydroxyproline. Hydroxyproline + NAD+ <=> L-1-Pyrroline-3-hydroxy-5-carboxylate + NADH + H+ (R03291, EC 1.5.1.2). Catalysed by pyrroline-5-carboxylate reductase: proC.
- L-1-Pyrroline-3-hydroxy-5-carboxylate => Hydroxyproline. Hydroxyproline + NADP+ <=> L-1-Pyrroline-3-hydroxy-5-carboxylate + NADPH + H+ (R03293, EC 1.5.1.2). Catalysed by pyrroline-5-carboxylate reductase: proC.
- L-4-Hydroxyglutamate semialdehyde => L-erythro-4-Hydroxyglutamate. L-erythro-4-Hydroxyglutamate + NADH + H+ <=> L-4-Hydroxyglutamate semialdehyde + NAD+ + H2O (R05051, EC 1.2.1.88). Catalysed by RHH-type transcriptional regulator, proline utilization regulon repressor / proline dehydrogenase / delta 1-pyrroline-5-carboxylate dehydrogenase: putA.
- L-erythro-4-Hydroxyglutamate => (4R)-4-Hydroxy-2-oxoglutarate. L-erythro-4-Hydroxyglutamate + 2-Oxoglutarate <=> (4R)-4-Hydroxy-2-oxoglutarate + L-Glutamate (R05052, EC 2.6.1.1). Catalysed by aspartate aminotransferase: aspC (BS1330_I1489).
- L-erythro-4-Hydroxyglutamate => (4R)-4-Hydroxy-2-oxoglutarate. D-Aspartate + (4R)-4-Hydroxy-2-oxoglutarate <=> Oxaloacetate + L-erythro-4-Hydroxyglutamate (R05053, EC 2.6.1.21). Catalysed by D-alanine transaminase: BS1330_II0926.
- L-1-Pyrroline-3-hydroxy-5-carboxylate => L-erythro-4-Hydroxyglutamate. L-1-Pyrroline-3-hydroxy-5-carboxylate + NAD+ + 2 H2O <=> L-erythro-4-Hydroxyglutamate + NADH + H+ (R04444, EC 1.2.1.88). Catalysed by RHH-type transcriptional regulator, proline utilization regulon repressor / proline dehydrogenase / delta 1-pyrroline-5-carboxylate dehydrogenase: putA.
- L-1-Pyrroline-3-hydroxy-5-carboxylate => L-erythro-4-Hydroxyglutamate. L-1-Pyrroline-3-hydroxy-5-carboxylate + NADP+ + 2 H2O <=> L-erythro-4-Hydroxyglutamate + NADPH + H+ (R04445, EC 1.2.1.88). Catalysed by RHH-type transcriptional regulator, proline utilization regulon repressor / proline dehydrogenase / delta 1-pyrroline-5-carboxylate dehydrogenase: putA.
- L-Ornithine <=> L-Proline. L-Ornithine <=> L-Proline + Ammonia (R00671, EC 4.3.1.12). Catalysed by ornithine cyclodeaminase: arcB (BS1330_II0891).
- Peptide => L-Proline. Peptide + H2O <=> L-Proline + Peptide (R00135, EC 3.4.11.5). Catalysed by proline iminopeptidase: pip (BS1330_I0315).
- trans-3-Hydroxy-L-proline => 1-Pyrroline-2-carboxylate. trans-3-Hydroxy-L-proline <=> 1-Pyrroline-2-carboxylate + H2O (R04374, EC 4.2.1.77). Catalysed by trans-L-3-hydroxyproline dehydratase: BS1330_I0338.
- Carboxynorspermidine => Norspermidine. Carboxynorspermidine <=> Norspermidine + CO2 (R09082, EC 4.1.1.96). Catalysed by carboxynorspermidine decarboxylase: nspC.

Compounds on the reference map, across all species:
Peptide; S-Adenosyl-L-methionine; Pyruvate; L-Glutamate; Glyoxylate; L-Arginine; L-Ornithine; Urea; Putrescine; L-Proline; Agmatine; Sarcosine; p-Coumaroyl-CoA; Creatine; Spermidine; 4-Aminobutanoate; Feruloyl-CoA; 5-Aminopentanoate; N-Carbamoylputrescine; L-Aspartate 4-semialdehyde; Nitric oxide; 4-Aminobutyraldehyde; Guanidinoacetate; Spermine; D-Proline; Creatinine; Homocarnosine; 1,3-Diaminopropane; 4-Guanidinobutanoate; N-Carbamoylsarcosine; 5-Amino-2-oxopentanoic acid; S-Adenosylmethioninamine; Hydroxyproline; L-Glutamate 5-semialdehyde; N-Acetyl-L-glutamate 5-semialdehyde; Nopaline; Phosphocreatine; N-Methylhydantoin; 4-Guanidinobutanal; N-Acetylputrescine; 4-Acetamidobutanoate; 4-Guanidinobutanamide; Phosphoguanidinoacetate; L-Glutamyl 5-phosphate; N2-Succinyl-L-arginine; Norspermidine; N2-Succinyl-L-ornithine; 1-Pyrroline-2-carboxylate; 5-Guanidino-2-oxopentanoate; (S)-1-Pyrroline-5-carboxylate; Octopine; L-1-Pyrroline-3-hydroxy-5-carboxylate; trans-3-Hydroxy-L-proline; N-Succinyl-L-glutamate; N-Succinyl-L-glutamate 5-semialdehyde; N(omega)-Hydroxyarginine; N4-Acetylaminobutanal; L-4-Hydroxyglutamate semialdehyde; L-Arginine phosphate; (4R)-4-Hydroxy-2-oxoglutarate; L-erythro-4-Hydroxyglutamate; Feruloylputrescine; gamma-L-Glutamylputrescine; gamma-Glutamyl-gamma-aminobutyraldehyde; 4-(L-gamma-Glutamylamino)butanoate; Carboxyspermidine; Carboxynorspermidine; p-Coumaroylputrescine; cis-3-Hydroxy-L-proline

Modules complete in this genome:
- Polyamine biosynthesis, arginine => ornithine => putrescine (M00134)
- Proline biosynthesis, glutamate => proline (M00015)
- Proline degradation, proline => glutamate (M00970)

Related pathways:
- Citrate cycle (TCA cycle); Arginine biosynthesis; Alanine, aspartate and glutamate metabolism; Glycine, serine and threonine metabolism; Cysteine and methionine metabolism; Lysine degradation; beta-Alanine metabolism; D-Amino acid metabolism; Glutathione metabolism; Glyoxylate and dicarboxylate metabolism; Butanoate metabolism; Pantothenate and CoA biosynthesis
